# Chromatin organisation > post-translational histone modification > histone acetylation > NuA4 histone acetyltransferase complex > Piccolo module > methylation reader component ING1

Organism: Citrus clementina
Source: MapMan bin assignment (PLAZA 5.0)

Genes assigned to this bin (3):
- LOC18032858 (PHD finger protein ING1)
- LOC18033257 (pentatricopeptide repeat-containing protein At3g22670, mitochondrial)
- LOC18048338 (PHD finger protein ING2)

Identifier: 12.3.1.1.1.4
Parent bin: Chromatin organisation > post-translational histone modification > histone acetylation > NuA4 histone acetyltransferase complex > Piccolo module
